A KEGG organism pathway
Organism: Dalotia coriaria (greenhouse rove beetle) (Eukaryotes > Animals > Insects > Coleoptera)
The steps and any description are KEGG's general ones. This genome's genes are matched to them by orthology.
Only part of this genome's gene assignments is listed here.

[Genes]
- 135794841: actin, muscle [K05692]
- 135799359: actin-5C [K05692]
- 135790201: tubulin alpha chain-like [K07374]
- 135790943: tubulin alpha-1 chain [K07374]
- 135793808: tubulin alpha-1 chain-like [K07374]
- 135800268: tubulin alpha-1 chain-like [K07374]
- 135801367: tubulin alpha-1 chain-like [K07374]
- 135798701: tubulin beta chain-like [K07375]
- 135799259: tubulin beta-1 chain [K07375]
- 135799327: tubulin beta chain [K07375]
- ninaC (135796365): myosin III [K08834; EC 2.7.11.1]
- 135790865: LOW QUALITY PROTEIN: myosin heavy chain, non-muscle-like [K10352]
- 135802618: LOW QUALITY PROTEIN: myosin heavy chain, non-muscle-like [K10352]
- 135791379: myosin VI [K10358]
- ck (135795227): myosin VIIa [K10359]
- 135801448: myosin IX [K10360]
- Myo10A (135798492): myosin XV [K10361]
- cpa (135798116): (RefSeq) F-actin-capping protein subunit alpha [K10364]
- Tm2 (135800368): (RefSeq) tropomyosin-1 [K10373]
- 135796093: tubulin gamma [K10389]
- Klp64D (135797092): kinesin family member 3A [K10394]
- Khc (135803654): (RefSeq) kinesin heavy chain [K10396; EC 5.6.1.3]
- Klp54D (135793946): kinesin family member 12 [K10399]
- 135792579: kinesin family member 26 [K10404]
- Klc (135792904): kinesin light chain [K10407]
- 135799314: dynein axonemal light chain 1 [K10411]
- Dhc64C (135798871): (RefSeq) dynein heavy chain, cytoplasmic isoform X1 [K10413]
- sw (135790581): dynein cytoplasmic 1 intermediate chain [K10415]
- 135802574: dynein light chain LC8-type [K10418]
- robl (135799711): dynein light chain roadblock-type [K10419]
- 135801751: dynein light chain roadblock-type [K10419]
- TpnT (135800439): troponin T, fast skeletal muscle [K12046]
- Mlc-c (135799075): (RefSeq) myosin-2 essential light chain isoform X1 [K12751]
- sqh (135794823): (RefSeq) myosin regulatory light chain sqh [K12757]
- Arp1 (135801288): (RefSeq) beta-centractin [K16575]
- Mhc (135796735): myosin heavy chain 6/7 [K17751]
- Khc-73 (135797291): kinesin family member 13 [K17914]
- Klp31E (135797032): kinesin family member 21 [K24185]

The pathway described above: Motor proteins - Dalotia coriaria (greenhouse rove beetle)
KEGG pathway dcor04814
Class: Cellular Processes > Cell motility
